RNA processing > RNA 3'-end processing > snRNA maturation
Brassica rapa, MapMan bin assignment (PLAZA 5.0)

Identifier: 16.3.2
Parent bin: RNA processing > RNA 3'-end processing
Child terms with annotated genes: RNA processing > RNA 3'-end processing > snRNA maturation > DSP snRNA processing complex (5)

RNA processing > RNA 3'-end processing > snRNA maturation > DSP snRNA processing complex (5):
BraA01t01128Z, BraA01t03112Z, BraA03t11180Z, BraA05t22799Z, BraA05t22910Z
